Phosphotransferase system (PTS) - Streptococcus parauberis
KEGG pathway stk02060
Organism: Streptococcus parauberis (Prokaryotes > Bacteria > Bacilli > Streptococcus)
Genes are placed on KEGG's reference pathway by orthology. The organism may not use every step.
Class: Environmental Information Processing > Membrane transport

Interactions and regulation (reference wiring, genes placed by orthology)
  Key: -> activation, -| inhibition, => induced expression, =| repressed expression, --- binding, -+- dissociation, ..> indirect effect, -/- lost interaction, ... state change.
  pstI -> ptsH (phosphorylation)
  ptsH -> scrA; STP_0645 [bglF]; STP_1777 [treB]; the complex of STP_0163 [celB]/STP_0338 [celB]/STP_0706 [celB] + STP_0334 [celA]/STP_0707 [celA] + STP_0336 [celC]; mtlF/mtlA; the complex of manD/STP_0447 [manZ] + STP_0220 [manY]/STP_0446 [manY] + manL/STP_0448 [manXa]; the complex of STP_1525 [sorM] + STP_1526 [sorA] + STP_1527 [sorB]; the complex of STP_1171 [agaV] + STP_1169 [agaE] + STP_1170 [agaW] + STP_1173 [agaF]/STP_1517 [agaF]; STP_1173 [agaF]/STP_1517 [agaF]; the complex of srlE + srlB + srlA; the complex of STP_1744 [ulaA]/STP_1774 [ulaA] + STP_1743 [ulaC]; the complex of STP_0243 [gatB] + STP_0244 [gatC] + STP_0242 [gatA]; STP_1676 [manP] (phosphorylation)
  The complex of manD/STP_0447 [manZ] + STP_0220 [manY]/STP_0446 [manY] + manL/STP_0448 [manXa] is linked to D-Mannose 6-phosphate (relation type not given)
  The complex of STP_1525 [sorM] + STP_1526 [sorA] + STP_1527 [sorB] is linked to Sorbose 1-phosphate (relation type not given)
  STP_0645 [bglF] is linked to Arbutin 6-phosphate/Salicin 6-phosphate (relation type not given)
  scrA is linked to Sucrose 6-phosphate (relation type not given)
  STP_1173 [agaF]/STP_1517 [agaF] is linked to D-Galactosamine 6-phosphate (relation type not given)
  The complex of STP_1171 [agaV] + STP_1169 [agaE] + STP_1170 [agaW] + STP_1173 [agaF]/STP_1517 [agaF] is linked to N-Acetyl-D-galactosamine 6-phosphate (relation type not given)
  STP_1777 [treB] is linked to alpha,alpha'-Trehalose 6-phosphate (relation type not given)
  The complex of srlE + srlB + srlA is linked to Sorbitol 6-phosphate (relation type not given)
  STP_1676 [manP] -> D-Mannose 6-phosphate (phosphorylation)
  mtlF/mtlA is linked to D-Mannitol 1-phosphate (relation type not given)
  The complex of STP_0243 [gatB] + STP_0244 [gatC] + STP_0242 [gatA] is linked to D-Galactose 6-phosphate (relation type not given)
  The complex of STP_1744 [ulaA]/STP_1774 [ulaA] + STP_1743 [ulaC] is linked to L-Ascorbate 6-phosphate (relation type not given)
  The complex of STP_0163 [celB]/STP_0338 [celB]/STP_0706 [celB] + STP_0334 [celA]/STP_0707 [celA] + STP_0336 [celC] is linked to N,N'-Diacetylchitobiose 6'-phosphate/6-Phospho-beta-D-glucosyl-(1,4)-D-glucose (relation type not given)
  ptsH -> fruA (phosphorylation)
  D-Mannose is linked to the complex of manD/STP_0447 [manZ] + STP_0220 [manY]/STP_0446 [manY] + manL/STP_0448 [manXa] (relation type not given)
  fruK is linked to beta-D-Fructose 1,6-bisphosphate (relation type not given)
  Sorbose is linked to the complex of STP_1525 [sorM] + STP_1526 [sorA] + STP_1527 [sorB] (relation type not given)
  Sucrose is linked to scrA (relation type not given)
  Arbutin/Salicin is linked to STP_0645 [bglF] (relation type not given)
  N-Acetyl-D-galactosamine is linked to the complex of STP_1171 [agaV] + STP_1169 [agaE] + STP_1170 [agaW] + STP_1173 [agaF]/STP_1517 [agaF] (relation type not given)
  D-Galactosamine is linked to STP_1173 [agaF]/STP_1517 [agaF] (relation type not given)
  alpha,alpha-Trehalose is linked to STP_1777 [treB] (relation type not given)
  D-Sorbitol is linked to the complex of srlE + srlB + srlA (relation type not given)
  Mannitol is linked to mtlF/mtlA (relation type not given)
  D-Mannose -> STP_1676 [manP] (phosphorylation)
  Ascorbate is linked to the complex of STP_1744 [ulaA]/STP_1774 [ulaA] + STP_1743 [ulaC] (relation type not given)
  D-Galactose is linked to the complex of STP_0243 [gatB] + STP_0244 [gatC] + STP_0242 [gatA] (relation type not given)
  Cellobiose/Chitobiose is linked to the complex of STP_0163 [celB]/STP_0338 [celB]/STP_0706 [celB] + STP_0334 [celA]/STP_0707 [celA] + STP_0336 [celC] (relation type not given)

Genes
  pstI (STP_1054): phosphoenolpyruvate-protein phosphotransferase [K08483; EC 2.7.3.9]
  ptsH (STP_1055): phosphocarrier protein HPr [K02784]
  STP_1502: glucose-specific phosphotransferase system (PTS), IIABC component [K20108; EC 2.7.1.208]
  scrA (STP_0160): PTS system, sucrose-specific IIABC component [K02810; EC 2.7.1.211]
  STP_0645: beta-glucoside-specific phosphotransferase system (PTS), IIABC component [K02757; EC 2.7.1.-]
  STP_1777: sugar phosphotransferase system (PTS), IIABC component [K02819; EC 2.7.1.201]
  STP_1676: phosphotransferase system PTS protein [K25814; EC 2.7.1.191]
  mtlF (STP_0827): mannitol-specific phosphotransferase system (PTS), IIA component [K02798; EC 2.7.1.197]
  mtlA (STP_0829): mannitol-specific phosphotransferase system (PTS), IIBC component [K02800; EC 2.7.1.197]
  STP_0336: sugar phosphotransferase system (PTS), lactose/cellobiose-specific family, IIB component [K02759; EC 2.7.1.196, 2.7.1.205]
  STP_0334: sugar phosphotransferase system (PTS), lactose/cellobiose-specific family IIB component [K02760; EC 2.7.1.196, 2.7.1.205]
  STP_0707: PTS family lactose-N,N'-diacetylchitobiose-beta-glucoside (lac) porter component IIB [K02760; EC 2.7.1.196, 2.7.1.205]
  STP_0163: sugar phosphotransferase system (PTS), IIC component [K02761]
  STP_0338: sugar phosphotransferase system (PTS), IIC component [K02761]
  STP_0706: PTS system lactose/cellobiose specific IIC component [K02761]
  STP_0448: sugar phosphotransferase system (PTS), fructose family, IIA component [K02793; EC 2.7.1.191]
  manL (STP_0221): mannose-specific phosphotransferase system (PTS), IIAB component [K02794; EC 2.7.1.191]
  STP_0220: PTS family mannose porter, IIC component [K02795]
  STP_0446: sugar phosphotransferase system (PTS), sorbose-specific family, IIC component [K02795]
  manD (STP_0219): mannose-specific phosphotransferase system (PTS), IID component [K02796]
  STP_0447: sugar phosphotransferase system (PTS), mannose/fructose/sorbose family, IID component [K02796]
  STP_1527: PTS system, mannose/fructose/sorbose family, IIB subunit [K02813; EC 2.7.1.206]
  STP_1526: PTS system, mannose/fructose/sorbose family, IIC subunit [K02814]
  STP_1525: PTS system, mannose/fructose/sorbose family, IID subunit [K02815]
  STP_1173: PTS system, IIA component [K02744; EC 2.7.1.-]
  STP_1517: sugar phosphotransferase system (PTS), fructose-specific family, IIA component [K02744; EC 2.7.1.-]
  STP_1171: N-acetylgalactosamine-specific phosphotransferase enzyme iib component2 [K02745; EC 2.7.1.-]
  STP_1170: PTS system, IIC component [K02746]
  STP_1169: PTS system, IID component [K02747]
  srlB (STP_1719): glucitol/sorbitol-specific phosphotransferase system (PTS), IIA component [K02781; EC 2.7.1.198]
  srlE (STP_1720): glucitol/sorbitol-specific phosphotransferase system (PTS), IIBC component [K02782; EC 2.7.1.198]
  srlA (STP_1721): glucitol/sorbitol-specific phosphotransferase system (PTS), IIC2 component [K02783]
  STP_0242: sugar phosphotransferase system (PTS), IIA component [K20112; EC 2.7.1.204]
  STP_0243: sugar phosphotransferase system (PTS), IIB component [K20113; EC 2.7.1.204]
  STP_0244: sugar phosphotransferase system (PTS), galactitol-specific family, IIC component [K20114]
  STP_1743: sugar phosphotransferase system (PTS), IIA component [K02821; EC 2.7.1.194]
  STP_1744: sugar-specific permease, SgaT/UlaA family [K03475]
  STP_1774: sugar-specific permease, SgaT/UlaA family [K03475]
  fruA (STP_0582): fructose-specific phosphotransferase system (PTS), IIABC component [K02770; EC 2.7.1.202]
  fruK (STP_0581): 1-phosphofructokinase [K00882; EC 2.7.1.56]
